Lipoprotein biosynthesis (diacylglyceryl transfer) in Desulfosporosinus fructosivorans

Class: Protein modification. Proteins placed by automatic annotation (unreviewed entries).

Member: phosphatidylglycerol--prolipoprotein diacylglyceryl transferase (EC 2.5.1.145). Genes: lgt (E4K67_15325, A0A4Z0R3T3), lgt (E4K67_17060, A0A4Z0R485)
  L-cysteinyl-[prolipoprotein] + a 1,2-diacyl-sn-glycero-3-phospho-(1'-sn-glycerol) = an S-1,2-diacyl-sn-glyceryl-L-cysteinyl-[prolipoprotein] + sn-glycerol 1-phosphate + H(+) [RHEA:56712]
